Organism: Eucalyptus grandis
Source: MapMan bin assignment (PLAZA 5.0)

Genes assigned to this bin (1):
- LOC104450426 (30S ribosomal protein S10, chloroplastic)

MapMan bin: Protein biosynthesis > organelle machinery > plastidial ribosome > small ribosomal subunit proteome > component psRPS10
Identifier: 17.7.2.2.10
Parent bin: Protein biosynthesis > organelle machinery > plastidial ribosome > small ribosomal subunit proteome
